K4D225
Organism: Solanum lycopersicum

Receptors in cell-cell communication lists:
K4B8J8: listed by PlantPhoneDB; from orthologs
K4BC67: listed by PlantPhoneDB; from orthologs
K4BHH3: listed by PlantPhoneDB; from orthologs
K4C9N8: listed by PlantPhoneDB; from orthologs
K4CUV8: listed by PlantPhoneDB; from orthologs
K4D1X0: listed by PlantPhoneDB; from orthologs
K4DA81: listed by PlantPhoneDB; from orthologs
Solyc07g005840.2: listed by PlantPhoneDB; from orthologs